MapMan bin: RNA biosynthesis > RNA polymerase II-dependent transcription > transcription co-activation > MEDIATOR complex > regulatory kinase module > component MED13
Species: Phyllostachys edulis
Database: MapMan bin assignment (PLAZA 5.0)
Identifier: 15.3.4.4.4.2
Parent bin: RNA biosynthesis > RNA polymerase II-dependent transcription > transcription co-activation > MEDIATOR complex > regulatory kinase module

Genes assigned to this bin (3):
- PH02Gene01401
- PH02Gene19458
- PH02Gene31103
